One subsystem of EMBL GEMs Celeribacter ethanolicus NH195, a genome-scale metabolic model of Celeribacter ethanolicus NH195: 3 reactions and 4 genes.
The model file names no subsystems; reactions are grouped by the subsystem or pathway that their identifiers have in BiGG, VMH, KEGG or MetaCyc, so a group may be only a fragment of its pathway.

reaction | equation | compartment | EC | gene rule | PMID
Carboxyspermidine dehydrogenase | L-Aspartate 4-semialdehyde + H+ + NADPH + Putrescine → H2O + NADP+ + Carboxyspermidine | cytosol | 1.5.1.43 | WP_066706206.1 | -
Carboxynorspermidine decarboxylase | H+ + Carboxyspermidine → CO2 + Spermidine | cytosol | 4.1.1.96 | WP_066706203.1 | -
Ornithine transacetylase | N2-Acetyl-L-ornithine + L-Glutamate ⇌ N-Acetyl-L-glutamate + Ornithine | cytosol | 2.3.1.35 | WP_066703364.1 or WP_066704146.1 | -

Subsystem: Amino Acid Metabolism